Lipoprotein biosynthesis (signal peptide cleavage) in Marinomonas piezotolerans

Class: Protein modification. Proteins placed by automatic annotation (unreviewed entries).

Other members. Genes: lspA (DN730_17650, A0A370U4R5), lspA (DN730_16930, A0A370U593)
